Myo-inositol biosynthesis in Salix brachista

Class: Polyol metabolism. Proteins placed by automatic annotation (unreviewed entries).

Sub-pathway: myo-inositol from D-glucose 6-phosphate
Step 1 of 2: inositol-3-phosphate synthase (EC 5.5.1.4). Genes: DKX38_011540 (A0A5N5LYY9), DKX38_007437 (A0A5N5MNN8)
  D-glucose 6-phosphate = 1D-myo-inositol 3-phosphate [RHEA:10716]
Step 2 of 2: inositol-phosphate phosphatase (EC 3.1.3.25). Genes: DKX38_023392 (A0A5N5JP54)
  a myo-inositol phosphate + H2O = myo-inositol + phosphate [RHEA:24056]
